gluconeogenesis I in Desmarestia herbacea
Subsystem of 16bestgem Desmarestia herbacea MALE, a genome-scale metabolic model of Desmarestia herbacea. It holds 12 reactions and 68 genes.

- (S)-malate + NAD+ => NADH + pyruvate + CO2 in the cytosol. (S)-Malate:NADP+ oxidoreductase(oxaloacetate-decarboxylating), encoded by (D_herbacea_M_contig90_15739_1) or (D_herbacea_M_contig16_3283_1) or (D_herbacea_M_contig8_14954_1) or (D_herbacea_M_contig339_8969_1).
- 2-phospho-D-glycerate <=> phosphoenolpyruvate + H2O in the cytosol. 2-Phospho-D-glycerate hydro-lyase, encoded by (D_herbacea_M_contig44_10886_1) or (D_herbacea_M_contig217_5759_1) or (D_herbacea_M_contig129_1887_1) or (D_herbacea_M_contig258_6879_1).
- oxaloacetate + ATP <=> CO2 + phosphoenolpyruvate + ADP in the cytosol. ATP:oxaloacetate carboxy-lyase (transphosphorylating), encoded by D_herbacea_M_contig58_12977_1.
- 2-phospho-D-glycerate <=> 3-phospho-D-glycerate in the cytosol. phosphoglycerate mutase, encoded by (D_herbacea_M_contig125_1721_1) or (D_herbacea_M_contig71_14339_1) or (D_herbacea_M_contig61_13448_1 and D_herbacea_M_contig214_5676_1) or (D_herbacea_M_contig114_1230_1) or (D_herbacea_M_contig61_13448_1) or (D_herbacea_M_contig41_10411_1) or (D_herbacea_M_contig100_387_1) or (D_herbacea_M_contig39_9895_1) or (D_herbacea_M_contig25_6683_1) or (D_herbacea_M_contig40_10259_1) or (D_herbacea_M_contig192_4574_1) or (D_herbacea_M_contig125_1741_1).
- 3-phospho-D-glycerate + ATP <=> 3-phospho-D-glyceroyl phosphate + ADP in the cytosol. ATP:3-phospho-D-glycerate 1-phosphotransferase, encoded by (D_herbacea_M_contig6_13335_1) or (D_herbacea_M_contig268_7239_1) or (D_herbacea_M_contig54_12467_1) or (D_herbacea_M_contig216_5733_1) or (D_herbacea_M_contig137_2265_1) or (D_herbacea_M_contig423_10670_1) or (D_herbacea_M_contig4_10080_1) or (D_herbacea_M_contig59_13127_1) or (D_herbacea_M_contig423_10670_1 and D_herbacea_M_contig54_12467_1) or (D_herbacea_M_contig273_7439_1 and D_herbacea_M_contig268_7239_1).
- D-glyceraldehyde 3-phosphate + phosphate + NAD+ <=> H+ + 3-phospho-D-glyceroyl phosphate + NADH in the cytosol. D-Glyceraldehyde-3-phosphate:NAD+ oxidoreductase(phosphorylating), encoded by (D_herbacea_M_contig333_8919_1) or (D_herbacea_M_contig38_9726_1) or (D_herbacea_M_contig167_3670_1) or (D_herbacea_M_contig157_3166_1) or (D_herbacea_M_contig195_4680_1) or (D_herbacea_M_contig172_3921_1).
- β-D-fructofuranose 1,6-bisphosphate <=> D-glyceraldehyde 3-phosphate + glycerone phosphate in the cytosol. 1,6-Diphosphofructose aldolase, encoded by (D_herbacea_M_contig36_9353_1) or (D_herbacea_M_contig5_11808_1) or (D_herbacea_M_contig344_9082_1) or (D_herbacea_M_contig269_7258_1) or (D_herbacea_M_contig55_12667_1) or (D_herbacea_M_contig26_7004_1) or (D_herbacea_M_contig44_10919_1) or (D_herbacea_M_contig3_8034_1) or (D_herbacea_M_contig117_1361_1) or (D_herbacea_M_contig88_15546_1 and D_herbacea_M_contig344_9082_1) or (D_herbacea_M_contig44_10919_1 and D_herbacea_M_contig55_12667_1) or (D_herbacea_M_contig31_8394_1) or (D_herbacea_M_contig8_14944_1).
- D-glyceraldehyde 3-phosphate <=> glycerone phosphate in the cytosol. D-Glyceraldehyde-3-phosphate ketol-isomerase, encoded by (D_herbacea_M_contig162_3496_1) or (D_herbacea_M_contig38_9726_1) or (D_herbacea_M_contig172_3921_1) or (D_herbacea_M_contig182_4310_1) or (D_herbacea_M_contig162_3496_1 and D_herbacea_M_contig182_4310_1) or (D_herbacea_M_contig268_7239_1).
- β-D-fructofuranose 1,6-bisphosphate + H2O => β-D-fructofuranose 6-phosphate + phosphate in the cytosol. D-fructose 1,6-diphosphatase, encoded by (D_herbacea_M_contig148_2759_1) or (D_herbacea_M_contig32_8573_1) or (D_herbacea_M_contig282_7688_1) or (D_herbacea_M_contig780_14838_1) or (D_herbacea_M_contig104_608_1) or (D_herbacea_M_contig392_9994_1) or (D_herbacea_M_contig282_7688_1 and D_herbacea_M_contig104_608_1) or (D_herbacea_M_contig49_11656_1).
- α-D-glucose 6-phosphate <=> β-D-fructofuranose 6-phosphate in the cytosol. beta-D-Glucose 6-phosphate ketol-isomerase, encoded by (D_herbacea_M_contig42_10609_1) or (D_herbacea_M_contig355_9269_1) or (D_herbacea_M_contig58_13035_1) or (D_herbacea_M_contig42_10609_1 and D_herbacea_M_contig355_9269_1) or (D_herbacea_M_contig51_12095_1).
- (S)-malate + NAD+ <=> oxaloacetate + NADH + H+ in the cytosol. (S)-malate:NAD+ oxidoreductase, encoded by (D_herbacea_M_contig125_1730_1) or (D_herbacea_M_contig84_15319_1) or (D_herbacea_M_contig452_11111_1) or (D_herbacea_M_contig452_11111_1 and D_herbacea_M_contig84_15319_1) or (D_herbacea_M_contig405_10352_1) or (D_herbacea_M_contig82_15181_1) or (D_herbacea_M_contig594_13166_1).
- (S)-malate + NADP+ => pyruvate + CO2 + NADPH in the cytosol. (S)-Malate:NADP+ oxidoreductase(oxaloacetate-decarboxylating), encoded by (D_herbacea_M_contig90_15739_1) or (D_herbacea_M_contig16_3283_1) or (D_herbacea_M_contig320_8641_1) or (D_herbacea_M_contig8_14954_1) or (D_herbacea_M_contig339_8969_1).